Enzyme classification > EC_2 transferases > EC_2.3 acyltransferase
Oropetium thomaeum, MapMan bin assignment (PLAZA 5.0)

Identifier: 50.2.3
Parent bin: Enzyme classification > EC_2 transferases

Genes assigned to this bin (59):
Ot_Chr2_g23523, Ot_Chr2_g17540, Ot_Chr1_g04675, Ot_Chr1_g21008, Ot_Chr3_g06863, Ot_Chr4_g07450, Ot_Chr2_g05865, Ot_Chr1_gn31558, Ot_Chr2_gn33196, Ot_Chr3_gn33946, Ot_Chr1_g20962, Ot_Chr4_g08333, Ot_Chr6_g01641, Ot_Chr7_g13251, Ot_Chr9_g23234, Ot_Chr4_gn35800, Ot_Chr3_g07044, Ot_Chr2_gn32865, Ot_Chr1_gn30795, Ot_Chr4_g00578, Ot_Chr10_g24964, Ot_Chr9_g13841, Ot_Chr9_gn39345, Ot_Chr3_gn34133, Ot_Chr3_g07105,
Ot_Chr1_g21044, Ot_Chr3_g09701, Ot_Chr2_gn32116, Ot_Chr6_g08936, Ot_Chr6_g08952, Ot_Chr2_g06145, Ot_Chr7_gn38142, Ot_Chr3_g11483, Ot_Chr6_gn37034, Ot_Chr5_g15488, Ot_Chr6_g01827, Ot_Chr5_g03143, Ot_Chr5_g15489, Ot_Chr9_g13827, Ot_Chr10_g23994, Ot_Chr7_g13405, Ot_Chr7_gn38191, Ot_Chr2_g24201, Ot_Chr6_gn37033, Ot_Chr6_g23792, Ot_Chr2_gn32568, Ot_Chr1_g09416, Ot_Chr1_gn30852, Ot_Chr1_gn30758, Ot_Chr2_gn33074,
Ot_Chr10_g24992, Ot_Chr1_g21043, Ot_Chr9_gn39564, Ot_Chr9_g23233, Ot_Chr1_g04485, Ot_Chr3_g19474, Ot_Chr3_g12825, Ot_Chr2_gn33138, Ot_Un76_gn41105
